Chromatin organisation > nucleosome remodeling > SWI/SNF chromatin remodeling complexes > BAF-type modules > component AN3/GIF
Arabidopsis thaliana, MapMan bin assignment (MapMan store resource 532)

Identifier: 12.4.1.2.1
Parent bin: Chromatin organisation > nucleosome remodeling > SWI/SNF chromatin remodeling complexes > BAF-type modules

Genes assigned to this bin (1):
- AN3 (SSXT family protein)
